Phosphatidylglycerol biosynthesis in Neolecta irregularis DAH-3

Class: Phospholipid metabolism. Proteins placed by automatic annotation (unreviewed entries).

Sub-pathway: phosphatidylglycerol from CDP-diacylglycerol
Step 1 of 2: CDP-diacylglycerol--glycerol-3-phosphate 1-phosphatidyltransferase (EC 2.7.8.5). Genes: NEOLI_001520 (A0A1U7LLW1)
  a CDP-1,2-diacyl-sn-glycerol + sn-glycerol 3-phosphate = a 1,2-diacyl-sn-glycero-3-phospho-(1'-sn-glycero-3'-phosphate) + CMP + H(+) [RHEA:12593]
